Nucleotide-sugar metabolism in Ligilactobacillus equi DPC 6820

Class: Carbohydrate metabolism. Proteins placed by automatic annotation (unreviewed entries).

Member: UTP--glucose-1-phosphate uridylyltransferase (EC 2.7.7.9). Genes: LEQ_0869c (V7HX39), LEQ_1666 (V7I0A3)
  alpha-D-glucose 1-phosphate + UTP + H(+) = UDP-alpha-D-glucose + diphosphate [RHEA:19889]
